MapMan bin: Chromatin organisation > nucleosome remodeling > other chromatin remodeling activities > Rad5/16-like group > chromatin remodeling factor (Rad5)
Species: Tripterygium wilfordii
Database: MapMan bin assignment (PLAZA 5.0)
Identifier: 12.4.8.3.1
Parent bin: Chromatin organisation > nucleosome remodeling > other chromatin remodeling activities > Rad5/16-like group

Genes assigned to this bin (5):
TWI53G0250 TWI74G0167 TWI53G1761 TWI79G0233 TWI38G1977
